Chromatin organisation > nucleosome remodeling > ALC1 chromatin remodeling complex
Triticum turgidum, MapMan bin assignment (PLAZA 5.0)

Identifier: 12.4.5
Parent bin: Chromatin organisation > nucleosome remodeling
Child terms with annotated genes: Chromatin organisation > nucleosome remodeling > ALC1 chromatin remodeling complex > ATPase component ALC1 (2)

Chromatin organisation > nucleosome remodeling > ALC1 chromatin remodeling complex > ATPase component ALC1 (2):
TRITD5Av1G253710, TRITD4Bv1G201950
